MapMan bin: Protein homeostasis > ubiquitin-proteasome system > ubiquitin-fold protein conjugation > ubiquitin conjugation (ubiquitylation) > ubiquitin-ligase E3 activities > RING-domain E3 ligase activities
Species: Vanilla planifolia
Database: MapMan bin assignment (PLAZA 5.0)
Identifier: 19.2.2.1.4.3
Parent bin: Protein homeostasis > ubiquitin-proteasome system > ubiquitin-fold protein conjugation > ubiquitin conjugation (ubiquitylation) > ubiquitin-ligase E3 activities
Child terms with annotated genes: Protein homeostasis > ubiquitin-proteasome system > ubiquitin-fold protein conjugation > ubiquitin conjugation (ubiquitylation) > ubiquitin-ligase E3 activities > RING-domain E3 ligase activities > RING-C2-class E3 ligase (2); Protein homeostasis > ubiquitin-proteasome system > ubiquitin-fold protein conjugation > ubiquitin conjugation (ubiquitylation) > ubiquitin-ligase E3 activities > RING-domain E3 ligase activities > E3 ubiquitin ligase (LOG2/LUL) (2); Protein homeostasis > ubiquitin-proteasome system > ubiquitin-fold protein conjugation > ubiquitin conjugation (ubiquitylation) > ubiquitin-ligase E3 activities > RING-domain E3 ligase activities > E3 ubiquitin ligase (BRG) (8); Protein homeostasis > ubiquitin-proteasome system > ubiquitin-fold protein conjugation > ubiquitin conjugation (ubiquitylation) > ubiquitin-ligase E3 activities > RING-domain E3 ligase activities > RING-HC-class E3 ligase (35); Protein homeostasis > ubiquitin-proteasome system > ubiquitin-fold protein conjugation > ubiquitin conjugation (ubiquitylation) > ubiquitin-ligase E3 activities > RING-domain E3 ligase activities > RING-H2-class ligase activities (116); Protein homeostasis > ubiquitin-proteasome system > ubiquitin-fold protein conjugation > ubiquitin conjugation (ubiquitylation) > ubiquitin-ligase E3 activities > RING-domain E3 ligase activities > RING-v-class E3 ligase (10); Protein homeostasis > ubiquitin-proteasome system > ubiquitin-fold protein conjugation > ubiquitin conjugation (ubiquitylation) > ubiquitin-ligase E3 activities > RING-domain E3 ligase activities > E3 ubiquitin ligase (SINA) (7); Protein homeostasis > ubiquitin-proteasome system > ubiquitin-fold protein conjugation > ubiquitin conjugation (ubiquitylation) > ubiquitin-ligase E3 activities > RING-domain E3 ligase activities > E3 ubiquitin ligase (DA2) (2); Protein homeostasis > ubiquitin-proteasome system > ubiquitin-fold protein conjugation > ubiquitin conjugation (ubiquitylation) > ubiquitin-ligase E3 activities > RING-domain E3 ligase activities > E3 ubiquitin ligase (PIR) (4); Protein homeostasis > ubiquitin-proteasome system > ubiquitin-fold protein conjugation > ubiquitin conjugation (ubiquitylation) > ubiquitin-ligase E3 activities > RING-domain E3 ligase activities > E3 ubiquitin ligase (FLY) (1); Protein homeostasis > ubiquitin-proteasome system > ubiquitin-fold protein conjugation > ubiquitin conjugation (ubiquitylation) > ubiquitin-ligase E3 activities > RING-domain E3 ligase activities > E3 ubiquitin ligase (SNIPER) (2)

Protein homeostasis > ubiquitin-proteasome system > ubiquitin-fold protein conjugation > ubiquitin conjugation (ubiquitylation) > ubiquitin-ligase E3 activities > RING-domain E3 ligase activities > RING-C2-class E3 ligase (2):
- HPP92_011648
- HPP92_003063

Protein homeostasis > ubiquitin-proteasome system > ubiquitin-fold protein conjugation > ubiquitin conjugation (ubiquitylation) > ubiquitin-ligase E3 activities > RING-domain E3 ligase activities > E3 ubiquitin ligase (LOG2/LUL) (2):
HPP92_000386, HPP92_012665

Protein homeostasis > ubiquitin-proteasome system > ubiquitin-fold protein conjugation > ubiquitin conjugation (ubiquitylation) > ubiquitin-ligase E3 activities > RING-domain E3 ligase activities > E3 ubiquitin ligase (BRG) (8):
HPP92_013923, HPP92_012292, HPP92_012279, HPP92_019554, HPP92_026636, HPP92_017678, HPP92_017747, HPP92_018656

Protein homeostasis > ubiquitin-proteasome system > ubiquitin-fold protein conjugation > ubiquitin conjugation (ubiquitylation) > ubiquitin-ligase E3 activities > RING-domain E3 ligase activities > RING-HC-class E3 ligase (35):
HPP92_000042, HPP92_000802, HPP92_000896, HPP92_001681, HPP92_002448, HPP92_003345, HPP92_007991, HPP92_008602, HPP92_011585, HPP92_011663, HPP92_012591, HPP92_012754, HPP92_013292, HPP92_013439, HPP92_014448, HPP92_015119, HPP92_015150, HPP92_015709, HPP92_015855, HPP92_016132, HPP92_016133, HPP92_019827, HPP92_020420, HPP92_020869, HPP92_021113,
HPP92_021405, HPP92_021442, HPP92_022048, HPP92_022051, HPP92_025669, HPP92_026653, HPP92_026952, HPP92_027103, HPP92_027621, HPP92_028120

Protein homeostasis > ubiquitin-proteasome system > ubiquitin-fold protein conjugation > ubiquitin conjugation (ubiquitylation) > ubiquitin-ligase E3 activities > RING-domain E3 ligase activities > RING-H2-class ligase activities (116):
HPP92_000592, HPP92_000593, HPP92_000675, HPP92_000743, HPP92_000800, HPP92_001123, HPP92_001728, HPP92_001750, HPP92_001776, HPP92_002221, HPP92_002366, HPP92_002415, HPP92_002432, HPP92_002585, HPP92_003037, HPP92_004337, HPP92_005108, HPP92_005343, HPP92_006426, HPP92_006696, HPP92_006909, HPP92_007111, HPP92_007344, HPP92_008042, HPP92_008136,
HPP92_008147, HPP92_008418, HPP92_008429, HPP92_008590, HPP92_008745, HPP92_008978, HPP92_010016, HPP92_010324, HPP92_010459, HPP92_010559, HPP92_010775, HPP92_010900, HPP92_010940, HPP92_011044, HPP92_011046, HPP92_011048, HPP92_011503, HPP92_011514, HPP92_011518, HPP92_011567, HPP92_012047, HPP92_012601, HPP92_012675, HPP92_012933, HPP92_013350,
HPP92_013939, HPP92_014161, HPP92_014251, HPP92_014311, HPP92_014356, HPP92_014385, HPP92_014395, HPP92_014773, HPP92_014953, HPP92_014976, HPP92_015042, HPP92_015159, HPP92_015282, HPP92_015386, HPP92_015801, HPP92_015806, HPP92_016217, HPP92_016252, HPP92_016761, HPP92_017162, HPP92_017319, HPP92_017323, HPP92_017445, HPP92_017455, HPP92_017914,
HPP92_018139, HPP92_018297, HPP92_019025, HPP92_019417, HPP92_019726, HPP92_020031, HPP92_020305, HPP92_020309, HPP92_020964, HPP92_021010, HPP92_021040, HPP92_022018, HPP92_022023, HPP92_022232, HPP92_022625, HPP92_023259, HPP92_023293, HPP92_023307, HPP92_023401, HPP92_024240, HPP92_024884, HPP92_025199, HPP92_025320, HPP92_025370, HPP92_025496,
HPP92_025542, HPP92_025629, HPP92_025661, HPP92_025852, HPP92_025975, HPP92_026788, HPP92_026948, HPP92_027006, HPP92_027226, HPP92_027424, HPP92_027500, HPP92_027593, HPP92_027890, HPP92_027941, HPP92_028335, HPP92_028525

Protein homeostasis > ubiquitin-proteasome system > ubiquitin-fold protein conjugation > ubiquitin conjugation (ubiquitylation) > ubiquitin-ligase E3 activities > RING-domain E3 ligase activities > RING-v-class E3 ligase (10):
- HPP92_002028
- HPP92_011248
- HPP92_013294
- HPP92_024098
- HPP92_005396
- HPP92_016828
- HPP92_013289
- HPP92_002161
- HPP92_003726
- HPP92_016796

Protein homeostasis > ubiquitin-proteasome system > ubiquitin-fold protein conjugation > ubiquitin conjugation (ubiquitylation) > ubiquitin-ligase E3 activities > RING-domain E3 ligase activities > E3 ubiquitin ligase (SINA) (7):
HPP92_001356, HPP92_001393, HPP92_006330, HPP92_008282, HPP92_016640, HPP92_025942, HPP92_027876

Protein homeostasis > ubiquitin-proteasome system > ubiquitin-fold protein conjugation > ubiquitin conjugation (ubiquitylation) > ubiquitin-ligase E3 activities > RING-domain E3 ligase activities > E3 ubiquitin ligase (DA2) (2):
HPP92_009664, HPP92_008221

Protein homeostasis > ubiquitin-proteasome system > ubiquitin-fold protein conjugation > ubiquitin conjugation (ubiquitylation) > ubiquitin-ligase E3 activities > RING-domain E3 ligase activities > E3 ubiquitin ligase (PIR) (4):
HPP92_027726, HPP92_028473, HPP92_028474, HPP92_007703

Protein homeostasis > ubiquitin-proteasome system > ubiquitin-fold protein conjugation > ubiquitin conjugation (ubiquitylation) > ubiquitin-ligase E3 activities > RING-domain E3 ligase activities > E3 ubiquitin ligase (FLY) (1):
- HPP92_012418

Protein homeostasis > ubiquitin-proteasome system > ubiquitin-fold protein conjugation > ubiquitin conjugation (ubiquitylation) > ubiquitin-ligase E3 activities > RING-domain E3 ligase activities > E3 ubiquitin ligase (SNIPER) (2):
- HPP92_002358
- HPP92_027584
